One subsystem of EMBL GEMs Rhodoferax saidenbachensis DSM 22694, a genome-scale metabolic model of Rhodoferax saidenbachensis DSM 22694: 3 reactions and 4 genes.
The model file names no subsystems; reactions are grouped by the subsystem or pathway that their identifiers have in BiGG, VMH, KEGG or MetaCyc, so a group may be only a fragment of its pathway.

reaction | equation | compartment | EC | gene rule | PMID
Fatty acid  CoA ligase  hexadecanoate | ATP + CoA + Hexadecanoate (n-C16:0) -> AMP + Palmitoyl-CoA (n-C16:0CoA) + Diphosphate | cytosol | 6.2.1.3 | WP_029705287.1 or WP_029705402.1 or WP_029705996.1 or WP_029706519.1 | -
Fatty acid  CoA ligase  hexadecenoate | ATP + CoA + Hexadecenoate (n-C16:1) -> AMP + Hexadecenoyl-CoA (n-C16:1CoA) + Diphosphate | cytosol | - | WP_029705996.1 | -
Fatty acid  CoA ligase  octadecenoate | ATP + CoA + Octadecenoate (n-C18:1) -> AMP + Octadecenoyl-CoA (n-C18:1CoA) + Diphosphate | cytosol | - | WP_029705996.1 | -

Subsystem: Fatty acid activation